One subsystem of Path2Models BMID000000142644, a genome-scale metabolic model of Cycloclasticus sp. (strain P1): 14 reactions and 20 genes.
The model assigns no subsystems; reactions are grouped by the KEGG pathway of their KEGG reaction, so a group may be only a fragment of its pathway. Arrows are two-way because the pipeline did not curate directions.

- H2O + crotonoyl-CoA(4-) ⇌ (S)-3-hydroxybutanoyl-CoA(4-) in the intracellular. (S)-3-Hydroxybutanoyl-CoA hydro-lyase (EC 4.2.1.-, 4.2.1.116, 4.2.1.17, 4.2.1.55), encoded by Q91_1203.
- H(+) + acetoacetyl-CoA(4-) + NADPH ⇌ (S)-3-hydroxybutanoyl-CoA(4-) + NADP(+) in the intracellular. (S)-3-Hydroxybutanoyl-CoA:NADP+ oxidoreductase (EC 1.1.1.157, 1.1.1.35), encoded by Q91_0696.
- H(+) + benzoate + dioxygen + NADPH ⇌ (1R,6S)-1,6-dihydroxycyclohexa-2,4-diene-1-carboxylate + NADP(+) in the intracellular. R05622 (EC 1.14.12.10), encoded by Q91_0500 or Q91_0501 or Q91_0969.
- NADH(2-) + CO(2) + catechol ⇌ (1R,6S)-1,6-dihydroxycyclohexa-2,4-diene-1-carboxylate + NAD(+) in the intracellular. (1R,6S)-1,6-dihydroxycyclohexa-2,4-diene-1-carboxylate:NAD+ oxidoreductase (decarboxylating) (EC 1.3.1.25), encoded by Q91_2245.
- H(+) + NADH(2-) + benzoate + dioxygen ⇌ (1R,6S)-1,6-dihydroxycyclohexa-2,4-diene-1-carboxylate + NAD(+) in the intracellular. R05621 (EC 1.14.12.10), encoded by Q91_0500 or Q91_0501 or Q91_0969.
- 2-Hydroxymuconate semialdehyde + H2O + NAD(+) ⇌ H(+) + NADH(2-) + (3E)-2-oxohex-3-enedioate in the intracellular. 2-Hydroxymuconate semialdehyde:NAD+ 6-oxidoreductase (EC 1.2.1.-, 1.2.1.32, 1.2.1.85), encoded by Q91_0507 or Q91_1784.
- (3E)-2-oxohex-3-enedioate ⇌ (3E)-2-oxohex-3-enedioate in the intracellular. R03966 (EC 5.3.2.-, 5.3.2.6), encoded by Q91_0512.
- H(+) + NADH(2-) + acetyl-CoA(4-) ⇌ CoA + acetaldehyde + NAD(+) in the intracellular. acetaldehyde:NAD+ oxidoreductase (CoA-acetylating) (EC 1.2.1.10), encoded by Q91_0509 or Q91_1490.
- pyruvate + acetaldehyde ⇌ 4-hydroxy-2-oxopentanoate in the intracellular. 4-hydroxy-2-oxopentanoate pyruvate-lyase (acetaldehyde-forming) (EC 4.1.3.39), encoded by Q91_0510 or Q91_1491.
- H2O + 2-Hydroxy-2,4-pentadienoate ⇌ 4-hydroxy-2-oxopentanoate in the intracellular. R02601 (EC 4.2.1.-, 4.2.1.80), encoded by Q91_0508.
- H(+) + NADH(2-) + benzene + dioxygen ⇌ cis-1,2-dihydrobenzene-1,2-diol + NAD(+) in the intracellular. benzene,NADH:oxygene 1,2-oxidoreductase (EC 1.14.12.3), encoded by Q91_2219.
- CoA + acetoacetyl-CoA(4-) ⇌ 2 acetyl-CoA(4-) in the intracellular. Acetyl-CoA:acetyl-CoA C-acetyltransferase (EC 2.3.1.16, 2.3.1.9), encoded by Q91_0417 or Q91_1217 or Q91_1233.
- H(+) + 2-(carboxylatomethyl)-5-oxo-2,5-dihydro-2-furoate(2-) ⇌ CO(2) + 5-oxo-4,5-dihydro-2-furylacetate in the intracellular. 4-Carboxymuconolactone carboxy-lyase (EC 4.1.1.44), encoded by Q91_1316.
- H(+) + 3-Carboxy-2-hydroxymuconate semialdehyde ⇌ dioxygen + 2,3-dihydroxybenzoate in the intracellular. 2,3-Dihydroxybenzoate:oxygen 3,4-oxidoreductase (decyclizing) (EC 1.13.11.14), encoded by Q91_1899.

Genes: Q91_1203, Q91_0417, Q91_1217, Q91_1233, Q91_0510, Q91_1491, Q91_0508, Q91_1316, Q91_2245, Q91_0500, Q91_0501, Q91_0969, Q91_1899, Q91_0512, Q91_0507, Q91_1784, Q91_0509, Q91_1490, Q91_2219, Q91_0696

Subsystem: Benzoate degradation